A KEGG organism pathway
Organism: Ethanoligenens harbinense (Prokaryotes > Bacteria > Clostridia > Ethanoligenens)
The steps and any description are KEGG's general ones. This genome's genes are matched to them by orthology.

Reaction sequence 1:
1. D-Fructose 6-phosphate + D-Glyceraldehyde 3-phosphate <=> D-Erythrose 4-phosphate + D-Xylulose 5-phosphate (R01067, EC 2.2.1.1). Catalysed by transketolase: Ethha_0705, Ethha_0706.
2. D-Erythrose 4-phosphate + D-Fructose 6-phosphate <=> Sedoheptulose 7-phosphate + D-Glyceraldehyde 3-phosphate. Sedoheptulose 7-phosphate + D-Glyceraldehyde 3-phosphate <=> D-Erythrose 4-phosphate + D-Fructose 6-phosphate (R08575, EC 2.2.1.2). Catalysed by transaldolase: Ethha_0655.
3. Sedoheptulose 7-phosphate + D-Glyceraldehyde 3-phosphate <=> D-Ribose 5-phosphate + D-Xylulose 5-phosphate (R01641, EC 2.2.1.1). Catalysed by transketolase: Ethha_0705, Ethha_0706.
4. D-Xylulose 5-phosphate <=> D-Ribulose 5-phosphate. D-Ribulose 5-phosphate <=> D-Xylulose 5-phosphate (R01529, EC 5.1.3.1). Catalysed by ribulose-phosphate 3-epimerase: Ethha_0037.
5. D-Ribulose 5-phosphate <=> D-Ribose 5-phosphate. D-Ribose 5-phosphate <=> D-Ribulose 5-phosphate (R01056, EC 5.3.1.6). Catalysed by ribose 5-phosphate isomerase A: Ethha_0781; ribose 5-phosphate isomerase B: Ethha_1709.

Reaction sequence 2 (genes listed for only part of it):
1. beta-D-Glucose 6-phosphate => D-Glucono-1,5-lactone 6-phosphate. Reaction R02736 or R10907. No gene is listed for this step.
2. D-Glucono-1,5-lactone 6-phosphate => 6-Phospho-D-gluconate. D-Glucono-1,5-lactone 6-phosphate + H2O <=> 6-Phospho-D-gluconate (R02035, EC 3.1.1.31). Catalysed by 6-phosphogluconolactonase: Ethha_2689.
3. 6-Phospho-D-gluconate => D-Ribulose 5-phosphate. Reaction R01528 or R10221. No gene is listed for this step.
4. D-Ribulose 5-phosphate <=> D-Xylulose 5-phosphate. Reaction R01529 (Ethha_0037), as in step 4 of reaction sequence 1.
5. From the product of step 3: D-Ribulose 5-phosphate <=> D-Ribose 5-phosphate. Reaction R01056 (Ethha_0781, Ethha_1709), as in step 5 of reaction sequence 1.
6. D-Ribose 5-phosphate + D-Xylulose 5-phosphate <=> Sedoheptulose 7-phosphate + D-Glyceraldehyde 3-phosphate. Reaction R01641 (Ethha_0705, Ethha_0706), as in step 3 of reaction sequence 1.
7. Sedoheptulose 7-phosphate + D-Glyceraldehyde 3-phosphate <=> D-Erythrose 4-phosphate + D-Fructose 6-phosphate. Reaction R08575 (Ethha_0655), as in step 2 of reaction sequence 1.
8. D-Erythrose 4-phosphate + D-Xylulose 5-phosphate <=> D-Fructose 6-phosphate + D-Glyceraldehyde 3-phosphate. Reaction R01067 (Ethha_0705, Ethha_0706), as in step 1 of reaction sequence 1.
9. D-Fructose 6-phosphate <=> alpha-D-Glucose 6-phosphate. alpha-D-Glucose 6-phosphate <=> D-Fructose 6-phosphate (R13199, EC 5.3.1.9). Catalysed by glucose-6-phosphate isomerase: Ethha_1149.
10. alpha-D-Glucose 6-phosphate <=> beta-D-Glucose 6-phosphate (R02739, EC 5.3.1.9). Catalysed by glucose-6-phosphate isomerase: Ethha_1149.

Reaction sequence 3 (genes listed for only part of it):
1. D-Ribulose 5-phosphate + Formaldehyde <=> D-arabino-Hex-3-ulose 6-phosphate. Reaction R05338. No gene is listed for this step.
2. D-arabino-Hex-3-ulose 6-phosphate <=> D-Fructose 6-phosphate. Reaction R05339. No gene is listed for this step.
3. D-Fructose 6-phosphate => D-Fructose 1,6-bisphosphate. ATP + D-Fructose 6-phosphate <=> ADP + D-Fructose 1,6-bisphosphate (R00756, EC 2.7.1.11). Catalysed by 6-phosphofructokinase 1: Ethha_1347.
4. D-Fructose 1,6-bisphosphate <=> D-Glyceraldehyde 3-phosphate. D-Fructose 1,6-bisphosphate <=> Glycerone phosphate + D-Glyceraldehyde 3-phosphate (R01068, EC 4.1.2.13). Catalysed by fructose-bisphosphate aldolase, class I: Ethha_0730; fructose-bisphosphate aldolase, class II: Ethha_2707.

Further reactions:
  D-Ribose 5-phosphate <=> 5-Phospho-alpha-D-ribose 1-diphosphate. ATP + D-Ribose 5-phosphate <=> AMP + 5-Phospho-alpha-D-ribose 1-diphosphate (R01049, EC 2.7.6.1). Catalysed by ribose-phosphate pyrophosphokinase: Ethha_0193, Ethha_2082.
  D-Glyceraldehyde 3-phosphate => 3-Phospho-D-glycerate. D-Glyceraldehyde 3-phosphate + NADP+ + H2O <=> 3-Phospho-D-glycerate + NADPH + H+ (R01058, EC 1.2.1.9). Catalysed by glyceraldehyde-3-phosphate dehydrogenase (NADP+): Ethha_0680.
  D-Fructose 1,6-bisphosphate => D-Fructose 6-phosphate. D-Fructose 1,6-bisphosphate + H2O <=> D-Fructose 6-phosphate + Orthophosphate (R00762, EC 3.1.3.11). Catalysed by fructose-1,6-bisphosphatase III: Ethha_1966.
  alpha-D-Glucose 6-phosphate <=> beta-D-Fructose 6-phosphate (R02740, EC 5.3.1.9). Catalysed by glucose-6-phosphate isomerase: Ethha_1149.
  alpha-D-Ribose 1-phosphate <=> D-Ribose 5-phosphate (R01057, EC 5.4.2.2). Catalysed by phosphoglucomutase: Ethha_0894, Ethha_2738.
  2-Deoxy-D-ribose 5-phosphate <=> D-Glyceraldehyde 3-phosphate. 2-Deoxy-D-ribose 5-phosphate <=> D-Glyceraldehyde 3-phosphate + Acetaldehyde (R01066, EC 4.1.2.4). Catalysed by deoxyribose-phosphate aldolase: Ethha_1662, Ethha_2216.

Other genes on the map:
  Ethha_2675: ribose 5-phosphate isomerase

The pathway described above: Pentose phosphate pathway - Ethanoligenens harbinense
KEGG pathway eha00030
Class: Metabolism > Carbohydrate metabolism

Modules complete in this genome:
  PRPP biosynthesis, ribose-5P => PRPP (M00005)
  Pentose phosphate pathway, non-oxidative phase, fructose-6P => ribose-5P (M00007)
